Organism: Homo sapiens

Components:
1. HCCS (Holocytochrome c-type synthase, UniProt P53701)
2. METTL16 (RNA N(6)-adenosine-methyltransferase METTL16, UniProt Q86W50)
3. CLRN3 (Clarin-3, UniProt Q8NCR9)
4. PHF23 (PHD finger protein 23, UniProt Q9BUL5)

hu.MAP: huMAP3_12017.1
Evidence: machine learning method evidence used in automatic assertion (ECO:0008004)

Complex: Predicted complex CLRN3-HCCS-METTL16-PHF23
Complex Portal accession: CPX-18305